Peptidoglycan biosynthesis in Rhododendron williamsianum

Class: Cell wall biogenesis. Proteins placed by automatic annotation (unreviewed entries).

Member: UDP-N-acetylmuramate dehydrogenase (EC 1.3.1.98). Genes: C3L33_18650 (A0A6A4L356)
  UDP-N-acetyl-alpha-D-muramate + NADP(+) = UDP-N-acetyl-3-O-(1-carboxyvinyl)-alpha-D-glucosamine + NADPH + H(+) [RHEA:12248]
Member: UDP-N-acetylmuramate--L-alanine ligase (EC 6.3.2.8). Genes: C3L33_03259 (A0A6A4M5Z9)
  UDP-N-acetyl-alpha-D-muramate + L-alanine + ATP = UDP-N-acetyl-alpha-D-muramoyl-L-alanine + ADP + phosphate + H(+) [RHEA:23372]
